One subsystem of EMBL GEMs Sulfurovum lithotrophicum ATCC BAA 797, a genome-scale metabolic model of Sulfurovum lithotrophicum ATCC BAA 797: 20 reactions and 11 genes.
The model file names no subsystems; reactions are grouped by the subsystem or pathway that their identifiers have in BiGG, VMH, KEGG or MetaCyc, so a group may be only a fragment of its pathway.

- D-Alanyl-D-alanine + H2O → 2 D-Alanine in the periplasm. D alanine D alanine dipeptidase (EC 3.4.13.22), no gene assigned.
- H2O + Two disacharide linked murein units, pentapeptide crosslinked tetrapeptide (A2pm->D-ala) (middle of chain) → Two linked disacharide pentapeptide and tetrapeptide murein units (uncrosslinked, middle of chain) in the periplasm. Murein D,D-endopeptidase (murein5px4p) (periplasm), encoded by WP_046551597.1.
- H2O + Three disacharide linked murein units (tetrapeptide crosslinked tetrapeptide (A2pm->D-ala) & tetrapeptide corsslinked tetrapeptide (A2pm->D-ala)) (middle of chain) → Three disacharide linked murein units (tetrapeptide crosslinked tetrapeptide (A2pm->D-ala), one uncrosslinked tetrapaptide) (middle of chain) in the periplasm. Murein D,D-endopeptidase (murein4px4px4p) (periplasm), encoded by WP_046551597.1.
- Three disacharide linked murein units (tetrapeptide crosslinked tetrapeptide (A2pm->D-ala), one uncrosslinked tetrapaptide) (middle of chain) → N-Acetyl-D-glucosamine(anhydrous)N-Acetylmuramyl-tetrapeptide + Two disacharide linked murein units, tetrapeptide corsslinked tetrapeptide (A2pm->D-ala) (middle of chain) in the periplasm. Murein lytic transglycosylase (murein4px4p4p) (periplasm), encoded by WP_046551534.1 or WP_084722088.1.
- N-Acetyl-D-glucosamine(anhydrous)N-Acetylmuramyl-tetrapeptide + H2O → D-Alanine + N-Acetyl-D-glucosamine(anhydrous)N-Acetylmuramyl-tripeptide in the periplasm. N-Acetyl-D-glucosamine(anhydrous)N-Acetylmuramyl-tetrapeptide L,D-carboxypeptidase (periplasmic), no gene assigned.
- N-Acetyl-D-glucosamine(anhydrous)N-Acetylmuramyl-tripeptide [periplasm] + H+ [periplasm] → N-Acetyl-D-glucosamine(anhydrous)N-Acetylmuramyl-tripeptide [cytosol] + H+ [cytosol]. GlcNAc-anhMurNAc tripeptide transport in via proton symport (periplasm), no gene assigned.
- N-Acetyl-D-glucosamine(anhydrous)N-Acetylmuramyl-tripeptide + H2O → N-Acetyl-D-glucosamine + 1,6-anhydrous-N-Acetylmuramyl-tripeptide in the cytosol. N-Acetyl-D-glucosamine(anhydrous)N-Acetylmuramyl-tripeptide beta -1,4-N-acetylglucosaminidase, encoded by WP_046551563.1.
- N-Acetyl-D-glucosamine + ATP → N-Acetyl-D-glucosamine 6-phosphate + ADP + H+ in the cytosol. N-acetylglucosamine kinase (EC 2.7.1.59), no gene assigned.
- 1,6-anhydrous-N-Acetylmuramyl-tripeptide + H2O → L-alanine-D-glutamate-meso-2,6-diaminoheptanedioate + 1,6-anhydrous-N-Acetylmuramate in the cytosol. Anhydrous-N-Acetylmuramyl-tripeptide amidase, no gene assigned.
- L-alanine-D-glutamate-meso-2,6-diaminoheptanedioate + H2O → Meso-2,6-Diaminoheptanedioate + L-alanine-D-glutamate in the cytosol. L-alanyl-gamma-D-glutamyl-meso-diaminopimelate hydrolase, no gene assigned.
- L-alanine-D-glutamate ⇌ L-alanine-L-glutamate in the cytosol. L-alanyl-gamma-glutamate epimerase (EC 5.1.1.20), no gene assigned.
- L-alanine-L-glutamate + H2O → L-Alanine + L-Glutamate in the cytosol. L-alanyl-gamma-L-glutamate peptidase (EC 3.4.13.18), encoded by WP_046550571.1.
- L-alanine-D-glutamate-meso-2,6-diaminoheptanedioate + ATP + UDP-N-acetylmuramate → ADP + H+ + Phosphate + UDP-N-acetylmuramoyl-L-alanyl-D-gamma-glutamyl-meso-2,6-diaminopimelate in the cytosol. UDP-N-acetylmuramate:L-alanyl-gamma-D-glutamyl-meso-diaminopimelate ligase, no gene assigned.
- 1,6-anhydrous-N-Acetylmuramate + ATP + H2O → N-acetylmuramate 6-phosphate + ADP + H+ in the cytosol. 1,6-anhydrous-N-Acetylmuramate kinase, encoded by WP_046550840.1.
- H2O + Two disacharide linked murein units, tetrapeptide corsslinked tetrapeptide (A2pm->D-ala) (middle of chain) → Two linked disacharide tetrapeptide murein units (uncrosslinked, middle of chain) in the periplasm. Murein D,D-endopeptidase (murein4px4p) (periplasm), encoded by WP_046551597.1.
- Two linked disacharide tetrapeptide murein units (uncrosslinked, middle of chain) → 2 N-Acetyl-D-glucosamine(anhydrous)N-Acetylmuramyl-tetrapeptide in the periplasm. Murein lytic transglycosylase (murein4p4p) (periplasm), encoded by WP_046551534.1 or WP_084722088.1.
- H2O + Two disacharide linked murein units, tripeptide crosslinked tripeptide (A2pm->A2pm) (middle of chain) → Two linked disacharide tripeptide murein units (uncrosslinked, middle of chain) in the periplasm. Murein L,D-endopeptidase (murein3px3p) (periplasm), encoded by WP_046550334.1 or WP_046550420.1 or WP_046550485.1 or WP_046550727.1 or WP_084722100.1.
- Two linked disacharide tripeptide murein units (uncrosslinked, middle of chain) → 2 N-Acetyl-D-glucosamine(anhydrous)N-Acetylmuramyl-tripeptide in the periplasm. Murein lytic transglycosylase (murein3p3p) (periplasm), encoded by WP_046551534.1 or WP_084722088.1.
- H2O + Two disacharide linked murein units, pentapeptide corsslinked tripeptide (A2pm->A2pm) (middle of chain) → Two linked disacharide pentapeptide and tripeptide murein units (uncrosslinked, middle of chain) in the periplasm. Murein L,D-endopeptidase (murein5px3p) (periplasm), encoded by WP_046550334.1 or WP_046550420.1 or WP_046550485.1 or WP_046550727.1 or WP_084722100.1.
- Two linked disacharide tetrapeptide and tripeptide murein units (uncrosslinked, middle of chain) → N-Acetyl-D-glucosamine(anhydrous)N-Acetylmuramyl-tripeptide + N-Acetyl-D-glucosamine(anhydrous)N-Acetylmuramyl-tetrapeptide in the periplasm. Murein lytic transglycosylase (murein4p3p) (periplasm), encoded by WP_046551534.1 or WP_084722088.1.

Genes: WP_046551563.1, WP_046550840.1, WP_046550571.1, WP_046551597.1, WP_046550334.1, WP_046550420.1, WP_046550485.1, WP_046550727.1, WP_084722100.1, WP_046551534.1, WP_084722088.1

Subsystem: Murein Recycling